Phospholipid metabolism in Komagataeibacter sucrofermentans

Class: Lipid metabolism. Proteins placed by automatic annotation (unreviewed entries).

Member: acyl phosphate:glycerol-3-phosphate acyltransferase (EC 2.3.1.275). Genes: plsY (CFR77_07420, A0A318QI94)
  an acyl phosphate + sn-glycerol 3-phosphate = a 1-acyl-sn-glycero-3-phosphate + phosphate [RHEA:34075]
Member: phosphate acyltransferase (EC 2.3.1.274). Genes: plsX (CFR77_07020, A0A318QPL9)
  a fatty acyl-[ACP] + phosphate = an acyl phosphate + holo-[ACP] [RHEA:42292]
